Organism: Amborella trichopoda
Source: MapMan bin assignment (PLAZA 5.0)

Receptor protein kinase (1):
ATR0706G255

MapMan bin: External stimuli response > pathogen > pattern-triggered immunity (PTI) network > nematode elicitor response
Identifier: 26.9.1.3
Parent bin: External stimuli response > pathogen > pattern-triggered immunity (PTI) network
Child terms with annotated genes: External stimuli response > pathogen > pattern-triggered immunity (PTI) network > nematode elicitor response > receptor protein kinase (NILR) (1)
